Carbohydrate-active enzymes of one genome, by CAZy family (locus or protein name [GenBank protein]).
Glycoside Hydrolases (GH) in 45 proteins; GlycosylTransferases (GT) in 42 proteins; Polysaccharide Lyases (PL) in 18 proteins; Carbohydrate Esterases (CE) in 6 proteins; Carbohydrate-Binding Modules (CBM) in 11 proteins

GH1
  DYD83_18225 [QOH53467.1]
  DYD83_18180 [QOH53460.1]
  DYD83_02120 [QOH50607.1]
  DYD83_13495 [QOH52632.1]
  DYD83_18175 [QOH53459.1]
GH2
  DYD83_08100 [QOH51664.1]
GH3
  DYD83_09280 (BglX) [QOH51869.1]
  DYD83_09010 [QOH51822.1]
  DYD83_13860 [QOH52701.1]
GH5+CBM5
  DYD83_14425 [QOH52803.1]
GH8
  DYD83_21750 [QOH54097.1]
GH19
  DYD83_20525 [QOH53880.1]
  DYD83_00700 [QOH50357.1]
GH23
  DYD83_19380 [QOH53675.1]
  DYD83_05180 (MltC) [QOH51152.1]
  DYD83_16565 (MltF) [QOH53187.1]
GH23+CBM50+CBM50
  DYD83_16990 [QOH53257.1]
GH24
  DYD83_15840 [QOH53054.1]
GH28
  DYD83_06255 [QOH51348.1]
  DYD83_21125 [QOH53990.1]
  DYD83_17785 [QOH53387.1]
GH30
  DYD83_11625 [QOH52303.1]
GH31
  DYD83_13830 [QOH52696.1]
GH32
  DYD83_01930 [QOH50571.1]
GH33
  DYD83_18745 [QOH53562.1]
  DYD83_21890 [QOH54125.1]
GH36
  DYD83_08555 [QOH51741.1]
GH42
  DYD83_15395 [QOH52973.1]
GH43+CBM91
  DYD83_04185 [QOH50975.1]
GH53
  DYD83_15400 [QOH52974.1]
GH73
  DYD83_14260 (FlgJ) [QOH52773.1]
GH77
  DYD83_20715 [QOH53916.1]
GH102
  DYD83_05310 [QOH51171.1]
GH103
  DYD83_12270 [QOH52414.1]
  DYD83_04360 [QOH51004.1]
GH104
  DYD83_14440 [QOH52806.1]
GH105
  DYD83_18625 [QOH53540.1]
  DYD83_17805 [QOH53391.1]
GH186
  DYD83_14035 [QOH52734.1]
GHnc
  DYD83_03000 [QOH54285.1]
  DYD83_02960 [QOH50758.1]
  DYD83_13910 (MltG) [QOH52711.1]
GT1
  DYD83_14510 [QOH52815.1]
GT2
  DYD83_07205 [QOH51515.1]
  DYD83_00865 [QOH50389.1]
  DYD83_21770 (BcsA) [QOH54101.1]
  DYD83_14030 (MdoH) [QOH52733.1]
  DYD83_08960 [QOH54368.1]
  DYD83_22525 [QOH54236.1]
  DYD83_07235 [QOH51521.1]
  DYD83_04110 [QOH50961.1]
  DYD83_02795 [QOH50728.1]
GT4
  DYD83_07195 [QOH51514.1]
  DYD83_07200 [QOH54335.1]
  DYD83_02800 [QOH54282.1]
  DYD83_02805 [QOH50729.1]
  DYD83_00890 [QOH50393.1]
  DYD83_19625 [QOH53720.1]
  DYD83_00875 [QOH50390.1]
  DYD83_07190 [QOH51513.1]
  DYD83_07185 [QOH51512.1]
GT5
  DYD83_20780 (GlgA) [QOH53926.1]
GT9
  DYD83_00880 [QOH50391.1]
  DYD83_00900 (RfaC) [QOH50395.1]
  DYD83_00905 (RfaF) [QOH50396.1]
  DYD83_00895 (RfaQ) [QOH50394.1]
GT19
  DYD83_05490 [QOH51205.1]
GT26
  DYD83_21055 [QOH53977.1]
GT28
  DYD83_18925 (MurG) [QOH53593.1]
GT30
  DYD83_00870 [QOH54259.1]
GT35
  DYD83_20720 [QOH53917.1]
  DYD83_20775 [QOH53925.1]
GT41
  DYD83_14155 [QOH54436.1]
GT51
  DYD83_16835 [QOH53230.1]
  DYD83_20635 [QOH53900.1]
  DYD83_01760 [QOH50539.1]
GT56
  DYD83_21065 [QOH53979.1]
GT81
  DYD83_11290 [QOH52243.1]
GT83
  DYD83_22540 [QOH54239.1]
GT119
  DYD83_06600 (RodA) [QOH51413.1]
  DYD83_18930 (FtsW) [QOH53594.1]
GT120
  DYD83_21060 [QOH53978.1]
GT121
  DYD83_00885 [QOH50392.1]
GTnc
  DYD83_07245 [QOH51523.1]
PL1
  DYD83_20550 [QOH53885.1]
  DYD83_16520 [QOH53179.1]
  DYD83_16525 [QOH53180.1]
  DYD83_20555 [QOH53886.1]
  DYD83_20560 [QOH53887.1]
  DYD83_16515 [QOH53178.1]
  DYD83_03425 [QOH50840.1]
PL2
  DYD83_11985 [QOH52361.1]
PL3
  DYD83_11690 [QOH52314.1]
  DYD83_15440 [QOH52979.1]
PL4
  DYD83_04860 [QOH51094.1]
PL9
  DYD83_14430 [QOH52804.1]
  DYD83_10310 [QOH52056.1]
  DYD83_22400 [QOH54212.1]
PL10
  DYD83_10785 (PelA) [QOH52146.1]
PL22
  DYD83_12095 [QOH52382.1]
PL26
  DYD83_08660 [QOH51761.1]
PL38
  DYD83_01765 [QOH50540.1]
CE4
  DYD83_17515 (PuuE) [QOH53343.1]
CE8
  DYD83_16535 [QOH53182.1]
  DYD83_09455 [QOH51904.1]
CE9
  DYD83_06760 [QOH51435.1]
CE11
  DYD83_18900 [QOH53588.1]
CE12
  DYD83_16530 [QOH53181.1]
CBM48+GH13
  DYD83_02085 [QOH50600.1]
  DYD83_20790 (GlgX) [QOH53928.1]
CBM50
  DYD83_10690 (MepM) [QOH52128.1]
  DYD83_17705 (NlpD) [QOH53371.1]
CBM50+CBM50
  DYD83_19560 (AmiB) [QOH53709.1]
CBM63
  DYD83_11320 [QOH54396.1]
CBM108
  DYD83_09320 [QOH51877.1]
CBMnc+GH13
  DYD83_20795 [QOH53929.1]

Together, these records describe Dickeya fangzhongdai QZH3.